Pentose and glucuronate interconversion in Dyadobacter jejuensis

Class: Carbohydrate metabolism. Proteins placed by automatic annotation (unreviewed entries).

Member: glucuronate isomerase (EC 5.3.1.12). Genes: uxaC (CLV98_101184, A0A316ARQ6)
  D-glucuronate = D-fructuronate [RHEA:13049]
  aldehydo-D-galacturonate = keto-D-tagaturonate [RHEA:27702]
Member: mannonate dehydratase (EC 4.2.1.8). Genes: uxuA (CLV98_106253, A0A316AJI8), uxuA (CLV98_101183, A0A316AR74)
  D-mannonate = 2-dehydro-3-deoxy-D-gluconate + H2O [RHEA:20097]
